A KEGG organism pathway
Organism: Kwoniella newhampshirensis (Eukaryotes > Fungi > Basidiomycetes > Tremellomycetes)
The steps and any description are KEGG's general ones. This genome's genes are matched to them by orthology.

[Reactions]
- Selenate => Adenylyl selenate. ATP + Selenate <=> Diphosphate + Adenylyl selenate (R04929, EC 2.7.7.4). Catalysed by sulfate adenylyltransferase: IAR55_003895 (92181153).
- Se-Methyl-L-selenocysteine => Methaneselenol. Se-Methyl-L-selenocysteine + H2O <=> Pyruvate + Ammonia + Methaneselenol (R09366, EC 4.4.1.1). Catalysed by cystathionine gamma-lyase: IAR55_003044 (92180302).
- L-Selenocysteine => L-Selenocystathionine. O-Phosphorylhomoserine + L-Selenocysteine <=> L-Selenocystathionine + Orthophosphate (R04944, EC 2.5.1.48). Catalysed by cystathionine gamma-synthase: IAR55_002321 (92179580).
- Selenohomocysteine => L-Selenomethionine. Selenohomocysteine + 5-Methyltetrahydropteroyltri-L-glutamate <=> L-Selenomethionine + Tetrahydropteroyltri-L-glutamate (R09365, EC 2.1.1.14). Catalysed by 5-methyltetrahydropteroyltriglutamate--homocysteine methyltransferase: IAR55_006109 (92183367).
- L-Selenomethionine => Methaneselenol. L-Selenomethionine + H2O <=> Methaneselenol + Ammonia + 2-Oxobutanoate (R04770, EC 4.4.1.1). Catalysed by cystathionine gamma-lyase: IAR55_003044.
- L-Selenomethionine => Selenomethionyl-tRNA(Met). ATP + L-Selenomethionine + tRNA(Met) <=> AMP + Diphosphate + Selenomethionyl-tRNA(Met) (R04773, EC 6.1.1.10). Catalysed by methionyl-tRNA synthetase: IAR55_001453 (92178712), IAR55_002952 (92180210).
- L-Selenocysteine => L-Selenocystathionine. O-Succinyl-L-homoserine + L-Selenocysteine <=> L-Selenocystathionine + Succinate (R04946, EC 2.5.1.48). Catalysed by cystathionine gamma-synthase: IAR55_002321.
- Selenite => Hydrogen selenide. Hydrogen selenide + 3 NADP+ + 3 H2O <=> Selenite + 3 NADPH + 5 H+ (R03596, EC 1.8.1.9). Catalysed by thioredoxin reductase (NADPH): IAR55_006924 (92184182).
- Methylselenic acid => Methaneselenol. 2 NADPH + 2 H+ + Methylselenic acid <=> 2 NADP+ + 2 H2O + Methaneselenol (R09372, EC 1.8.1.9). Catalysed by thioredoxin reductase (NADPH): IAR55_006924.

This pathway is Selenocompound metabolism - Kwoniella newhampshirensis.
KEGG pathway kne00450
Class: Metabolism > Metabolism of other amino acids
